EMBL GEMs Nocardia vinacea NBRC 16497: genome-scale metabolic model of Nocardia vinacea NBRC 16497
Built automatically with CarveMe from the RefSeq genome (Machado et al. 2018, PMID 30192979).

The model has 1817 reactions, 1279 metabolites and 1155 genes. Metabolites by compartment: cytosol 898, periplasm 197, extracellular space 184.
The model file names no subsystems; reactions are grouped by the subsystem or pathway that their identifiers have in BiGG, VMH, KEGG or MetaCyc, so a group may be only a fragment of its pathway.

Subsystems (reactions, genes):
- Exchange and demand reactions: 184, 0
- Transport, Inner Membrane: 150, 85
- Cofactor and Prosthetic Group Biosynthesis: 129, 127
- Cell Envelope Biosynthesis: 108, 66
- Nucleotide Salvage Pathway: 102, 70
- Alternate Carbon Metabolism: 99, 123
- Glycerophospholipid metabolism: 98, 25
- Transport, Outer Membrane Porin: 94, 2
- Transport: 78, 91
- Membrane Lipid Metabolism: 51, 56
- Arginine and proline metabolism: 39, 50
- Transport, extracellular: 39, 28
- Inorganic Ion Transport and Metabolism: 32, 19
- Aromatic Compounds Degradation, Toluene Pathway: 24, 8
- Transport, Outer Membrane: 23, 3
- Glycolysis / Gluconeogenesis: 23, 44
- Purine and Pyrimidine Biosynthesis: 21, 26
- Oxidative Phosphorylation: 21, 39
- Tyrosine, Tryptophan, and Phenylalanine Metabolism: 20, 25
- Reactions with no subsystem: 20, 15
- Valine, leucine, and isoleucine metabolism: 18, 24
- Methionine Metabolism: 17, 17
- Histidine metabolism: 17, 19
- Folate Metabolism: 16, 15
- Carbohydrates and related molecules: 15, 10
- PHAs Metabolism: 14, 2
- Membrane Metabolism: 13, 3
- Threonine and Lysine Metabolism: 13, 20
- Citric Acid Cycle: 12, 23
- Fatty Acid Metabolism: 12, 9
- Glycine and Serine Metabolism: 11, 13
- Aromatic Compounds Degradation, B Ketoadipate pathway: 10, 15
- Pyruvate metabolism: 10, 16
- Pentose phosphate pathway: 10, 12
- Murein Recycling: 9, 5
- Cysteine Metabolism: 9, 16
- Nitrogen metabolism: 9, 10
- Aromatic Compound degradation: 8, 10
- Phosphate and sulfur: 8, 1
- Anaplerotic Reactions: 8, 9
- Alanine and Aspartate Metabolism: 7, 17
- Tyrosine metabolism: 6, 8
- Lipids: 6, 7
- Vitamins and Cofactor Biosynthesis: 6, 4
- Redox Metabolism: 6, 12
- Methylglyoxal Metabolism: 6, 8
- Lysine metabolism: 6, 8
- Amino acids and related molecules: 6, 4
- Fatty acid activation: 6, 10
- TCA cycle: 5, 12
- Sulfur metabolism: 5, 4
- Other Amino Acid Metabolism: 5, 3
- 4 hydroxyphenylacetate catabolism: 5, 4
- Polyprenyl Metabolism: 4, 1
- Valine, leucine and isoleucine degradation: 4, 4
- Central Metabolism: 4, 5
- Glutamate metabolism: 4, 8
- Glyoxylate Metabolism: 4, 5
- Glycine, serine, alanine, and threonine metabolism: 4, 3
- Lipopolysaccharide Biosynthesis / Recycling: 4, 0
- Aromatic Acid Breakdown: 3, 3
- Fatty Acid Degradation: 3, 11
- Propanoate metabolism: 3, 13
- Nucleotide Metabolism: 3, 3
- Amino Acid Metabolism: 3, 5
- Glycerolipid metabolism: 3, 6
- Glycine, serine and threonine metabolism: 3, 4
- Starch and sucrose metabolism: 3, 3
- Membrane bioenergetics: 3, 3
- Pyrimidine metabolism: 3, 4
- Fructose and mannose metabolism: 3, 5
- Fatty acid synthesis: 3, 2
- Murein Biosynthesis: 3, 3
- Pentose and glucuronate interconversions: 3, 2
- 1 2 Propanediol Catabolism: 2, 1
- Purine synthesis: 2, 1
- Alternate Carbon and Nitrogen source, Amines and Polyamines Metabolism: 2, 3
- Transport, ABC system: 2, 8
- Purine metabolism: 2, 1
- Folate biosynthesis: 2, 0
- Riboflavin metabolism: 2, 2
- Photosynthesis: 2, 1
- Putative Transporters: 2, 1
- Galactose metabolism: 2, 0
- Glyoxylate and dicarboxylate metabolism: 2, 5
- Channel-type facilitator: 2, 6
- Sugar Metabolism: 2, 2
- Energy Metabolism: 2, 2
- NAD Metabolism: 2, 1
- Biomass and maintenance functions: 2, 3
- Gluconeogenesis: 2, 3
- Phenylalanine metabolism: 2, 1
- Respiration: 2, 2
- Cofactor Metabolism: 2, 2
- Benzoate degradation: 1, 4
- Urea cycle and metabolism of amino groups: 1, 1
- Aminosugars metabolism: 1, 1
- Pyruvate Met: 1, 1
- Transport of unknown mechanism: 1, 0
- Thiamine metabolism: 1, 1
- IMP Biosynthesis: 1, 3
- Ubiquinone Biosynthesis: 1, 1
- ATP-driven transport: 1, 3
- Methanogenesis: 1, 3
- UTP/CTP de novo Synthesis: 1, 1
- Methane metabolism: 1, 2
- Wood Ljungadhl Pathway: 1, 1
- Respiratory chain: 1, 2
- One carbon pool by folate: 1, 1
- Butanoate metabolism: 1, 2
- Terpenoid backbone biosynthesis: 1, 1
- Citrate cycle (TCA cycle): 1, 1
- Fatty acid elongation: 1, 2
- Inositol phosphate metabolism: 1, 1
- Inositol Metabolism: 1, 2
- Nicotinate and nicotinamide metabolism: 1, 1
- Other: 1, 0
- Nitrite metabolism: 1, 1
- Glutathione metabolism: 1, 1
- CoA Biosynthesis: 1, 1
- Calvin cycle/Pentose phosphate pathway: 1, 0
- Vitamin B6 metabolism: 1, 1
- Pyridoxine Metabolism: 1, 1
- Alternate Carbon source: 1, 0
- Carbon fixation: 1, 2
- Nucleotides: 1, 2
- Secondary transporters: 1, 0
- Oxidoreduction of electron transfer metabolites: 1, 1
- Cofactor and Prosthetic Group Metabolism: 1, 4
- Tryptophan metabolism: 1, 4
- UREA CYCLE: 1, 3
- Nucleotides and nucleic acids: 1, 4

Biomass reaction Biomass reaction: 0.000215957 10-Formyltetrahydrofolate + 0.497466 L-Alanine + 0.000215957 S-Adenosyl-L-methionine + 0.286451 L-Arginine + 0.233442 L-Asparagine + 0.233442 L-Aspartate + 52.4155 ATP + 0.00504062 Calcium + 0.00504062 Chloride + 0.000557809 Coenzyme A + 9.68419e-05 Co2+ + 0.129292 CTP + 0.000686609 Cu2+ + 0.0886878 L-Cysteine + 0.0253397 DATP + 0.0261638 DCTP + 0.0261638 DGTP + 0.0253397 DTTP + 0.000215957 Flavin adenine dinucleotide oxidized + 0.00650293 Fe2+ + 0.00756142 Fe3+ + 0.254849 L-Glutamine + 0.254849 L-Glutamate + 0.59329 Glycine + 0.208303 GTP + 47.0666 H2O + 0.0917461 L-Histidine + 0.281354 L-Isoleucine + 0.189029 Potassium + 0.436303 L-Leucine + 0.332324 L-Lysine + 0.148832 L-Methionine + 0.00840103 Magnesium + 0.000215957 5,10-Methylenetetrahydrofolate + 0.000669178 Mn2+ + 9.68419e-05 Menaquinol 8 + 0.00177318 Nicotinamide adenine dinucleotide + 0.000432883 Nicotinamide adenine dinucleotide phosphate + 0.179414 L-Phenylalanine + 0.214074 L-Proline + 0.000215957 Pyridoxal 5'-phosphate + 0.000215957 Riboflavin + 0.208977 L-Serine + 0.004201 Sulfate + 0.000215957 5,6,7,8-Tetrahydrofolate + 0.000215957 Thiamine diphosphate + 0.245675 L-Threonine + 0.0550478 L-Tryptophan + 0.133541 L-Tyrosine + 0.0968419 Undecaprenyl-diphospho-N-acetylmuramoyl-(N-acetylglucosamine)-L-ala-D-glu-meso-2,6-diaminopimeloyl-D-ala-D-ala + 0.139553 UTP + 0.409798 L-Valine + 0.000330231 Zinc => 52.2462 ADP + 52.2462 H+ + 52.242 Phosphate + 0.749462 Diphosphate